1-deoxy-D-xylulose 5-phosphate biosynthesis in Candidatus Chryseopegocella kryptomonas

Class: Metabolic intermediate biosynthesis. Proteins placed by automatic annotation (unreviewed entries).

Sub-pathway: 1-deoxy-D-xylulose 5-phosphate from D-glyceraldehyde 3-phosphate and pyruvate
Step 1 of 1: 1-deoxy-D-xylulose-5-phosphate synthase (EC 2.2.1.7). Genes: dxs (JGI23_00242, A0A0P1MN77)
  D-glyceraldehyde 3-phosphate + pyruvate + H(+) = 1-deoxy-D-xylulose 5-phosphate + CO2 [RHEA:12605]
